L-alanine degradation via transaminase pathway in Botrytis porri

Class: Amino-acid degradation. Proteins placed by automatic annotation (unreviewed entries).

Other members. Genes: BPOR_0506g00090 (A0A4Z1KEE8)
